Nucleotide Salvage Pathway in Mariniblastus fucicola FC18
Subsystem of EMBL GEMs Mariniblastus fucicola FC18, a genome-scale metabolic model of Mariniblastus fucicola FC18. It holds 86 reactions and 50 genes.
The model file names no subsystems; reactions are grouped by the subsystem or pathway that their identifiers have in BiGG, VMH, KEGG or MetaCyc, so a group may be only a fragment of its pathway.

reaction | equation | compartment | EC | gene rule | PMID
Adenylate kinase | AMP + ATP ⇌ 2 ADP | cytosol | 2.7.4.3 | WP_075082371.1 or WP_084417145.1 | -
Adentylate kinase (GTP) | AMP + GTP ⇌ ADP + GDP | cytosol | 2.7.4.4 | WP_075082371.1 or WP_075083958.1 or WP_084417145.1 | -
Adenylate cyclase | ATP → CAMP + Diphosphate | cytosol | 4.6.1.1 | WP_075082386.1 or WP_075084364.1 or WP_075084382.1 or WP_084416712.1 | -
3',5'-cyclic-nucleotide phosphodiesterase | CAMP + H2O → AMP + H+ | cytosol | 3.1.4.53 | WP_075083857.1 | -
AMP nucleosidase | AMP + H2O → Adenine + Alpha-D-Ribose 5-phosphate | cytosol | 3.2.2.4 | WP_075083426.1 | -
Adenine deaminase | Adenine + H+ + H2O → Hypoxanthine + Ammonium | cytosol | 3.5.4.2 | WP_075085292.1 | -
Hypoxanthine dehydrogenase | H2O + Hypoxanthine + Nicotinamide adenine dinucleotide → H+ + Nicotinamide adenine dinucleotide - reduced + Xanthine | cytosol | 1.17.1.4 | WP_075085291.1 and WP_075085345.1 | -
Purine-nucleoside phosphorylase (Xanthosine) | Phosphate + Xanthosine ⇌ Alpha-D-Ribose 1-phosphate + Xanthine | cytosol | 2.4.2.1 | WP_075082440.1 | -
Purine-nucleoside phosphorylase (Adenosine) | Adenosine + Phosphate ⇌ Adenine + Alpha-D-Ribose 1-phosphate | cytosol | 2.4.2.1 | WP_075082440.1 | -
Adenine phosphoribosyltransferase | Adenine + 5-Phospho-alpha-D-ribose 1-diphosphate → AMP + Diphosphate | cytosol | 2.4.2.8 | WP_084417207.1 | -
Purine-nucleoside phosphorylase (Deoxyadenosine) | Deoxyadenosine + Phosphate ⇌ 2-Deoxy-D-ribose 1-phosphate + Adenine | cytosol | 2.4.2.1 | WP_075082440.1 | -
Deoxyuridine phosphorylase | Deoxyuridine + Phosphate ⇌ 2-Deoxy-D-ribose 1-phosphate + Uracil | cytosol | 2.4.2.4 | WP_075085232.1 | -
Purine-nucleoside phosphorylase (Deoxyguanosine) | Deoxyguanosine + Phosphate ⇌ 2-Deoxy-D-ribose 1-phosphate + Guanine | cytosol | 2.4.2.4 | WP_075082440.1 | -
Purine-nucleoside phosphorylase (Deoxyinosine) | Deoxyinosine + Phosphate ⇌ 2-Deoxy-D-ribose 1-phosphate + Hypoxanthine | cytosol | 2.4.2.4 | WP_075082440.1 | -
Thymidine phosphorylase | Phosphate + Thymidine ⇌ 2-Deoxy-D-ribose 1-phosphate + Thymine | cytosol | 2.4.2.4 | WP_075085232.1 | -
Hypoxanthine phosphoribosyltransferase (Hypoxanthine) | Hypoxanthine + 5-Phospho-alpha-D-ribose 1-diphosphate → IMP + Diphosphate | cytosol | 2.4.2.8 | WP_075084806.1 | -
5'-nucleotidase (IMP) | H2O + IMP → Inosine + Phosphate | cytosol | 3.1.3.5 | WP_075084518.1 | -
Purine-nucleoside phosphorylase (Inosine) | Inosine + Phosphate ⇌ Hypoxanthine + Alpha-D-Ribose 1-phosphate | cytosol | 2.4.2.15 | WP_075082440.1 | -
Purine-nucleoside phosphorylase (Guanosine) | Guanosine + Phosphate ⇌ Guanine + Alpha-D-Ribose 1-phosphate | cytosol | 2.4.2.15 | WP_075082440.1 | -
Guanine phosphoribosyltransferase | Guanine + 5-Phospho-alpha-D-ribose 1-diphosphate → GMP + Diphosphate | cytosol | 2.4.2.8 | WP_075084806.1 or WP_084417207.1 | -
Guanylate kinase (GMP:ATP) | ATP + GMP ⇌ ADP + GDP | cytosol | 2.7.4.8 | WP_075083958.1 | -
5'-nucleotidase (GMP) | GMP + H2O → Guanosine + Phosphate | cytosol | 3.1.3.5 | WP_075084518.1 | -
Pyrimidine-nucleoside phosphorylase (uracil) | Phosphate + Uridine ⇌ Alpha-D-Ribose 1-phosphate + Uracil | cytosol | 2.4.2.3 | WP_075085232.1 | -
Uracil phosphoribosyltransferase | 5-Phospho-alpha-D-ribose 1-diphosphate + Uracil → Diphosphate + UMP | cytosol | 2.4.2.9 | WP_075081623.1 | -
5'-nucleotidase (UMP) | H2O + UMP → Phosphate + Uridine | cytosol | 3.1.3.5 | WP_075084518.1 | -
Uridine kinase  ATPUridine | ATP + Uridine → ADP + H+ + UMP | cytosol | 2.7.1.48 | WP_084417283.1 | -
UMP kinase | ATP + UMP ⇌ ADP + UDP | cytosol | 2.7.4.4 | WP_075081962.1 or WP_075084061.1 or WP_075084274.1 | -
Uridine kinase (GTP:Uridine) | GTP + Uridine → GDP + H+ + UMP | cytosol | 2.7.1.48 | WP_084417283.1 | -
Xanthine dehydrogenase | H2O + Nicotinamide adenine dinucleotide + Xanthine → H+ + Nicotinamide adenine dinucleotide - reduced + Urate | cytosol | 1.17.1.4 | WP_075085291.1 and WP_075085345.1 | -
Ap4A synthetase | 2 ATP + H+ → P1,P4-Bis(5'-adenosyl) tetraphosphate + Diphosphate | cytosol | 2.7.7 | WP_075085997.1 | -
Ap4A hydrolase | P1,P4-Bis(5'-adenosyl) tetraphosphate + H2O → 2 ADP + 2 H+ | cytosol | 3.6.1.41 | WP_075086056.1 | -
ATP amine hydrolysis (spontaneous) | ATP + H+ + H2O → ITP + Ammonium | cytosol | 3.5.4.18 | none (spontaneous) | -
Adentylate kinase (ITP) | AMP + ITP ⇌ ADP + IDP | cytosol | - | WP_075082371.1 or WP_084417145.1 | -
Nucleoside-triphosphatase (ITP) | H2O + ITP → H+ + IDP + Phosphate | cytosol | 3.6.1.5 | WP_075084302.1 or WP_075085730.1 | -
Nucleoside triphosphate pyrophosphorylase (itp) | H2O + ITP → H+ + IMP + Diphosphate | cytosol | 3.6.1.8 | WP_075085597.1 | -
Cytosine deaminase | Cytosine + H+ + H2O → Ammonium + Uracil | cytosol | 3.5.4.1 | WP_075084368.1 | -
Cytidylate kinase (CMP) | ATP + CMP ⇌ ADP + CDP | cytosol | 2.7.4.25 | WP_075081962.1 or WP_075084274.1 | -
Nucleoside-diphosphate kinase (ATP:CDP) | ATP + CDP ⇌ ADP + CTP | cytosol | 2.7.4.6 | WP_075082371.1 or WP_075086184.1 | -
Nucleoside-triphosphatase (CTP) | CTP + H2O → CDP + H+ + Phosphate | cytosol | 3.6.1.5 | WP_075084302.1 | -
Ribonucleoside-diphosphate reductase (CDP) | CDP + Reduced thioredoxin → DCDP + H2O + Oxidized thioredoxin | cytosol | 1.17.4.1 | WP_075082702.1 or WP_075084154.1 or (WP_075082449.1 and WP_075082523.1) | -
Cytidylate kinase (dCMP) | ATP + DCMP ⇌ ADP + DCDP | cytosol | 2.7.4.25 | WP_075081962.1 or WP_075084274.1 | -
Nucleoside-diphosphate kinase (ATP:dCDP) | ATP + DCDP ⇌ ADP + DCTP | cytosol | 2.7.4.6 | WP_075082371.1 or WP_075086184.1 | -
DCTP deaminase | DCTP + H+ + H2O → DUTP + Ammonium | cytosol | 3.5.4.13 | WP_075086375.1 | -
Nucleoside-diphosphate kinase (ATP:dUDP) | ATP + DUDP ⇌ ADP + DUTP | cytosol | 2.7.4.6 | WP_075082371.1 or WP_075086184.1 | -
Ribonucleoside triphosphate reductase  CTP | CTP + Reduced thioredoxin → DCTP + H2O + Oxidized thioredoxin | cytosol | 1.17.4.2 | WP_084417254.1 | -
Deoxyadenylate kinase | ATP + DAMP ⇌ ADP + DADP | cytosol | 2.7.4.3 | WP_075082371.1 | -
Nucleoside-diphosphate kinase (ATP:dADP) | ATP + DADP ⇌ ADP + DATP | cytosol | 2.7.4.6 | WP_075082371.1 or WP_075086184.1 | -
DATP amine hydrolysis (spontaneous) | DATP + H+ + H2O → DITP + Ammonium | cytosol | - | none (spontaneous) | -
Nucleoside-triphosphatase (dITP) | DITP + H2O → DIDP + H+ + Phosphate | cytosol | - | WP_075085730.1 | -
Nucleoside triphosphate pyrophosphorylase (ditp) | DITP + H2O → DIMP + H+ + Diphosphate | cytosol | 3.6.1.66 | WP_075085597.1 | -
5'-nucleotidase (dIMP) | DIMP + H2O → Deoxyinosine + Phosphate | cytosol | - | - | -
Deoxyguanylate kinase (dGMP:ATP) | ATP + DGMP ⇌ ADP + DGDP | cytosol | 2.7.4.8 | WP_075083958.1 | -
Nucleoside-diphosphate kinase (ATP:dGDP) | ATP + DGDP ⇌ ADP + DGTP | cytosol | 2.7.4.6 | WP_075082371.1 or WP_075086184.1 | -
Nucleoside triphosphate tripolyhydrolase | DGTP + H2O → Deoxyguanosine + Inorganic triphosphate | cytosol | 3.1.5.1 | WP_084416985.1 | -
Diguanylate cyclase | 2 GTP → 2 Diphosphate + Cyclic diguanosine monophosphate | cytosol | - | WP_075083373.1 or WP_075084522.1 or WP_075085253.1 or WP_075085764.1 or WP_075086337.1 or WP_075086451.1 | -
GTP amine hydrolysis (spontaneous) | GTP + H+ + H2O → Ammonium + XTP | cytosol | - | none (spontaneous) | -
Nucleoside triphosphate pyrophosphorylase (xtp) | H2O + XTP → H+ + Diphosphate + Xanthosine 5'-phosphate | cytosol | 3.6.1.66 | WP_075085597.1 | -
5'-nucleotidase (XMP) | H2O + Xanthosine 5'-phosphate → Phosphate + Xanthosine | cytosol | 3.1.3.5 | WP_075084518.1 | -
Linear diguanylate phosphodiesterase | H2O + 5-Phosphoguanylyl(3->5)guanosine → 2 GMP + H+ | cytosol | - | - | -
Nucleoside-diphosphate kinase (ATP:GDP) | ATP + GDP ⇌ ADP + GTP | cytosol | 2.7.4.6 | WP_075082371.1 or WP_075086184.1 | -
Nucleoside-diphosphate kinase (ATP:UDP) | ATP + UDP ⇌ ADP + UTP | cytosol | 2.7.4.6 | WP_075082371.1 or WP_075086184.1 | -
Ribonucleoside triphosphate reductase  UTP | Reduced thioredoxin + UTP → DUTP + H2O + Oxidized thioredoxin | cytosol | 1.17.4.2 | WP_084417254.1 | -
Nicotinate-nucleotide adenylyltransferase | ATP + H+ + Nicotinate D-ribonucleotide ⇌ Deamino-NAD+ + Diphosphate | cytosol | 2.7.7.18 | WP_075084881.1 | -
5'-nucleotidase (dCMP) | DCMP + H2O → Deoxycytidine + Phosphate | cytosol | 3.1.3.89 | WP_075084518.1 | -
Deoxycytidine deaminase | Deoxycytidine + H+ + H2O → Deoxyuridine + Ammonium | cytosol | 3.5.4.5 | WP_084417087.1 | -
Deoxyuridine kinase (ATP:Deoxyuridine) | ATP + Deoxyuridine → ADP + DUMP + H+ | cytosol | 2.7.1.21 | WP_075081709.1 | -
5'-nucleotidase (dUMP) | DUMP + H2O → Deoxyuridine + Phosphate | cytosol | 3.1.3.89 | WP_075084518.1 | -
Thymidylate synthase | DUMP + 5,10-Methylenetetrahydrofolate → 7,8-Dihydrofolate + DTMP | cytosol | 2.1.1.45 | WP_075084799.1 | -
DTMP kinase | ATP + DTMP ⇌ ADP + DTDP | cytosol | 2.7.4.9 | WP_075081781.1 or WP_084417360.1 | -
Nucleoside-diphosphate kinase (ATP:dTDP) | ATP + DTDP ⇌ ADP + DTTP | cytosol | 2.7.4.6 | WP_075082371.1 or WP_075086184.1 | -
5'-nucleotidase (dTMP) | DTMP + H2O → Phosphate + Thymidine | cytosol | 3.1.3.89 | WP_075084518.1 | -
Thymidine kinase (ATP:thymidine) | ATP + Thymidine → ADP + DTMP + H+ | cytosol | 2.7.1.21 | WP_075081709.1 | -
Uridylate kinase (dUMP) | ATP + DUMP ⇌ ADP + DUDP | cytosol | 2.7.4.9 | WP_075081962.1 or WP_075084061.1 or WP_075084274.1 or WP_084417360.1 | -
5'-nucleotidase (CMP) | CMP + H2O → Cytidine + Phosphate | cytosol | 3.1.3.91 | WP_075082884.1 or WP_075084518.1 | -
Cytidine deaminase | Cytidine + H+ + H2O → Ammonium + Uridine | cytosol | 3.5.4.5 | WP_084417087.1 | -
Cytidine kinase (GTP) | Cytidine + GTP → CMP + GDP + H+ | cytosol | 2.7.1.48 | WP_084417283.1 | -
5'-nucleotidase (dAMP) | DAMP + H2O → Deoxyadenosine + Phosphate | cytosol | 3.1.3.89 | WP_075084518.1 | -
5'-nucleotidase (AMP) | AMP + H2O → Adenosine + Phosphate | cytosol | 3.1.3.5 | WP_075082884.1 or WP_075084518.1 | -
Adenosine kinase | Adenosine + ATP → ADP + AMP + H+ | cytosol | 2.7.1.74 | WP_075082371.1 or WP_084417225.1 | -
5'-nucleotidase (dGMP) | DGMP + H2O → Deoxyguanosine + Phosphate | cytosol | 3.1.3.89 | WP_075084518.1 | -
Nucleoside-triphosphatase (GTP) | GTP + H2O → GDP + H+ + Phosphate | cytosol | 3.6.5.6 | WP_075084302.1 | -
Ribonucleoside-diphosphate reductase (ADP) | ADP + Reduced thioredoxin → DADP + H2O + Oxidized thioredoxin | cytosol | 1.17.4.1 | WP_075082702.1 or WP_075084154.1 or (WP_075082449.1 and WP_075082523.1) | -
Ribonucleoside-diphosphate reductase (GDP) | GDP + Reduced thioredoxin → DGDP + H2O + Oxidized thioredoxin | cytosol | 1.17.4.1 | WP_075082702.1 or WP_075084154.1 or (WP_075082449.1 and WP_075082523.1) | -
Ribonucleoside-diphosphate reductase (UDP) | Reduced thioredoxin + UDP → DUDP + H2O + Oxidized thioredoxin | cytosol | 1.17.4.1 | WP_075082702.1 or WP_075084154.1 or (WP_075082449.1 and WP_075082523.1) | -
Ribonucleoside triphosphate reductase  ATP | ATP + Reduced thioredoxin → DATP + H2O + Oxidized thioredoxin | cytosol | 1.17.4.2 | WP_084417254.1 | -
Ribonucleoside triphosphate reductase  GTP | GTP + Reduced thioredoxin → DGTP + H2O + Oxidized thioredoxin | cytosol | 1.17.4.2 | WP_084417254.1 | -

Genes: WP_075085292.1, WP_075082371.1, WP_084417145.1, WP_075083958.1, WP_075082386.1, WP_075084364.1, WP_075084382.1, WP_084416712.1, WP_084417225.1, WP_084417207.1, WP_075083426.1, WP_075086056.1, WP_075085997.1, WP_075084368.1, WP_084417087.1, WP_084417283.1, WP_075081962.1, WP_075084274.1, WP_075086375.1, WP_075083373.1, WP_075084522.1, WP_075085253.1, WP_075085764.1, WP_075086337.1, WP_075086451.1, WP_075081781.1, WP_084417360.1, WP_075081709.1, WP_075085232.1, WP_075084806.1, WP_075085291.1, WP_075085345.1, WP_075086184.1, WP_075084881.1, WP_075084518.1, WP_075082884.1, WP_075084302.1, WP_075085730.1, WP_075085597.1, WP_084416985.1, WP_075083857.1, WP_075082440.1, WP_075082702.1, WP_075084154.1, WP_075082449.1, WP_075082523.1, WP_084417254.1, WP_075084799.1, WP_075084061.1, WP_075081623.1